Organism: Panicum virgatum
Source: PlantRegMap

Genes with the motif in their promoter (1190):
Pavir.3NG220900, Pavir.7NG057500, Pavir.9KG253200, Pavir.2NG545800, Pavir.4NG170400, Pavir.7KG072900, Pavir.9NG320300, Pavir.7NG154000, Pavir.J285800, Pavir.4KG099800, Pavir.J259400, Pavir.6KG395400, Pavir.7KG080400, Pavir.6NG008500, Pavir.4KG229500, Pavir.6NG365700, Pavir.9KG050000, Pavir.4NG098800, Pavir.1NG110300, Pavir.7KG062900, Pavir.J713200, Pavir.4KG049100, Pavir.5NG277700, Pavir.6KG267500, Pavir.9NG024800,
Pavir.3KG159800, Pavir.5KG233900, Pavir.6KG064600, Pavir.1NG425200, Pavir.9KG384800, Pavir.7NG197500, Pavir.2KG499000, Pavir.8NG036300, Pavir.1KG238400, Pavir.4KG391600, Pavir.6NG086200, Pavir.7KG143300, Pavir.3KG313200, Pavir.9NG853000, Pavir.4KG030600, Pavir.7NG316000, Pavir.2NG408800, Pavir.8KG242600, Pavir.2NG241500, Pavir.3KG544200, Pavir.3KG513100, Pavir.5KG214500, Pavir.7NG032200, Pavir.1NG525200, Pavir.5NG255700,
Pavir.4KG319600, Pavir.3KG328900, Pavir.J238000, Pavir.1NG144700, Pavir.2NG648500, Pavir.7KG137500, Pavir.9KG493500, Pavir.3KG329500, Pavir.9NG462700, Pavir.6KG194000, Pavir.1KG391900, Pavir.5KG065800, Pavir.8KG171900, Pavir.9NG639100, Pavir.5NG266500, Pavir.J463100, Pavir.9KG121400, Pavir.5NG172800, Pavir.7NG113000, Pavir.9KG545300, Pavir.1KG517400, Pavir.2KG047400, Pavir.3NG007800, Pavir.8KG362600, Pavir.9NG442100,
Pavir.7KG243300, Pavir.6NG263900, Pavir.1KG004100, Pavir.9NG341100, Pavir.7NG182100, Pavir.9NG404100, Pavir.1NG230600, Pavir.9KG479000, Pavir.5KG556900, Pavir.5KG196700, Pavir.5KG109900, Pavir.4KG012800, Pavir.8KG239700, Pavir.4NG307300, Pavir.J715300, Pavir.4NG286100, Pavir.5NG199900, Pavir.8NG285700, Pavir.9KG064900, Pavir.4NG215100, Pavir.3KG411000, Pavir.3KG146100, Pavir.2NG465900, Pavir.2NG250900, Pavir.6KG234100,
Pavir.3KG313800, Pavir.4NG187300, Pavir.4KG086900, Pavir.8KG245700, Pavir.4KG234600, Pavir.7NG243300, Pavir.8KG280000, Pavir.9KG220700, Pavir.2KG070100, Pavir.5KG673500, Pavir.7NG014100, Pavir.1KG126800, Pavir.J721000, Pavir.6KG275900, Pavir.8NG273100, Pavir.7NG145900, Pavir.4NG275800, Pavir.6NG217400, Pavir.5KG556800, Pavir.7NG419900, Pavir.7NG068600, Pavir.2NG428300, Pavir.2KG149700, Pavir.5KG340100, Pavir.J253800,
Pavir.5KG456000, Pavir.7KG022400, Pavir.1KG372400, Pavir.1KG339300, Pavir.5NG150200, Pavir.2KG180900, Pavir.9NG300400, Pavir.5NG638200, Pavir.7NG086300, Pavir.7NG266000, Pavir.4KG096800, Pavir.4NG336900, Pavir.J466900, Pavir.1NG109900, Pavir.J608600, Pavir.6NG031200, Pavir.3NG258500, Pavir.9NG843500, Pavir.8NG032400, Pavir.6NG288700, Pavir.J338400, Pavir.1KG065900, Pavir.2NG232700, Pavir.8KG089700, Pavir.3KG072600,
Pavir.9NG411000, Pavir.2NG369600, Pavir.5NG290200, Pavir.6KG087900, Pavir.5NG148700, Pavir.3NG265200, Pavir.9KG423700, Pavir.4NG175900, Pavir.2NG393900, Pavir.5KG366800, Pavir.7KG060600, Pavir.4NG099800, Pavir.9NG172100, Pavir.6NG011000, Pavir.7KG381000, Pavir.3KG153300, Pavir.7KG268800, Pavir.3KG064100, Pavir.7KG178600, Pavir.5NG187600, Pavir.1KG050500, Pavir.2NG438700, Pavir.3KG562400, Pavir.3KG199400, Pavir.7NG425100,
Pavir.3KG172400, Pavir.6NG096200, Pavir.9NG694900, Pavir.4KG146200, Pavir.8NG315100, Pavir.3KG253400, Pavir.1NG347400, Pavir.3KG015600, Pavir.J201700, Pavir.4KG402000, Pavir.J716900, Pavir.6KG168000, Pavir.5NG131800, Pavir.9KG422800, Pavir.8NG335800, Pavir.9NG103400, Pavir.5KG747900, Pavir.J343200, Pavir.3KG215500, Pavir.9KG432800, Pavir.9NG698400, Pavir.5KG580500, Pavir.9NG744100, Pavir.9NG459400, Pavir.6NG092200,
Pavir.5NG279800, Pavir.3KG268900, Pavir.5NG440400, Pavir.2NG507000, Pavir.4KG388400, Pavir.3NG151300, Pavir.3KG459900, Pavir.5KG144400, Pavir.4KG300000, Pavir.5KG734100, Pavir.4KG199900, Pavir.2NG218700, Pavir.8KG223800, Pavir.1KG399400, Pavir.9NG686400, Pavir.2KG425700, Pavir.3NG279200, Pavir.7KG343200, Pavir.2NG035600, Pavir.2NG007700, Pavir.6NG371900, Pavir.9NG605700, Pavir.7NG305100, Pavir.7NG334100, Pavir.9NG103300,
Pavir.1KG313300, Pavir.5KG216500, Pavir.J291400, Pavir.3KG351100, Pavir.8KG231500, Pavir.9NG770300, Pavir.2KG281200, Pavir.3NG050700, Pavir.3NG205400, Pavir.6NG115000, Pavir.9NG198000, Pavir.9KG261100, Pavir.9KG174300, Pavir.2KG128100, Pavir.2NG594400, Pavir.8KG295800, Pavir.7NG393900, Pavir.1KG457000, Pavir.8NG054400, Pavir.7KG123700, Pavir.2NG627900, Pavir.2NG345500, Pavir.4NG121000, Pavir.9NG349700, Pavir.1KG381000,
Pavir.9KG110900, Pavir.5NG133900, Pavir.8NG045800, Pavir.7NG019100, Pavir.9NG105900, Pavir.8KG257600, Pavir.1NG390900, Pavir.2KG257400, Pavir.J387100, Pavir.5KG207700, Pavir.6KG162600, Pavir.2NG358000, Pavir.8NG245900, Pavir.3NG283000, Pavir.2KG293900, Pavir.1KG163800, Pavir.5KG024300, Pavir.5NG166900, Pavir.1NG069700, Pavir.9NG397700, Pavir.1KG510400, Pavir.2NG111800, Pavir.7NG258100, Pavir.8KG210300, Pavir.4NG062100,
Pavir.6NG009000, Pavir.9KG313500, Pavir.9KG384700, Pavir.8NG059300, Pavir.2NG526100, Pavir.2NG384800, Pavir.1KG350500, Pavir.2KG016000, Pavir.7NG088300, Pavir.3KG023300, Pavir.7NG096000, Pavir.6NG172300, Pavir.4NG270200, Pavir.1NG399900, Pavir.1KG012900, Pavir.3KG509700, Pavir.8KG316100, Pavir.3KG261900, Pavir.2KG105800, Pavir.8NG318000, Pavir.7NG357700, Pavir.5NG088500, Pavir.6KG333400, Pavir.J552700, Pavir.2KG318000,
Pavir.7NG345800, Pavir.4NG013000, Pavir.4KG319400, Pavir.7KG205400, Pavir.8NG331000, Pavir.9NG559400, Pavir.6NG263800, Pavir.9KG000900, Pavir.2NG395300, Pavir.3KG328700, Pavir.9KG131200, Pavir.2NG074900, Pavir.2NG491400, Pavir.1KG292900, Pavir.8KG383000, Pavir.5KG538400, Pavir.9NG084900, Pavir.5KG517000, Pavir.J660300, Pavir.5NG628300, Pavir.4KG394500, Pavir.2NG399800, Pavir.J293400, Pavir.1KG024700, Pavir.8NG244000,
Pavir.5KG333800, Pavir.3KG218000, Pavir.5NG417800, Pavir.9NG176300, Pavir.8NG133000, Pavir.6NG333600, Pavir.2NG161400, Pavir.2NG362900, Pavir.1NG479800, Pavir.J718700, Pavir.J395600, Pavir.J605200, Pavir.7NG312500, Pavir.4NG229000, Pavir.9NG284700, Pavir.1KG547800, Pavir.5NG648600, Pavir.J443200, Pavir.6KG343000, Pavir.9KG645100, Pavir.9NG164900, Pavir.3KG414400, Pavir.6NG286200, Pavir.9NG061000, Pavir.1KG496600,
Pavir.5NG297800, Pavir.8KG077900, Pavir.7KG407400, Pavir.8KG392800, Pavir.4KG383900, Pavir.9NG609900, Pavir.9NG791400, Pavir.8KG232300, Pavir.9KG013900, Pavir.6NG325500, Pavir.3NG256200, Pavir.2NG111400, Pavir.5KG300600, Pavir.9KG050900, Pavir.5NG626400, Pavir.1NG430300, Pavir.2NG564200, Pavir.9NG706100, Pavir.J044300, Pavir.4NG170100, Pavir.5KG664700, Pavir.6NG360400, Pavir.1NG132400, Pavir.5NG030400, Pavir.5NG152000,
Pavir.6NG254300, Pavir.5NG144400, Pavir.5KG278600, Pavir.7KG364400, Pavir.3KG403400, Pavir.7NG278800, Pavir.5NG159100, Pavir.J271400, Pavir.9NG222300, Pavir.9KG184800, Pavir.8KG031100, Pavir.9NG325300, Pavir.3KG140400, Pavir.3KG213600, Pavir.5KG534100, Pavir.2KG403500, Pavir.4NG054900, Pavir.1KG309200, Pavir.1NG320500, Pavir.1KG185300, Pavir.3NG162100, Pavir.4KG355700, Pavir.5KG753400, Pavir.3NG266700, Pavir.1NG036100,
Pavir.2KG534400, Pavir.1NG011200, Pavir.9NG583100, Pavir.J467400, Pavir.J118000, Pavir.J323100, Pavir.2KG517900, Pavir.8NG274600, Pavir.5KG430000, Pavir.4NG176000, Pavir.7NG004600, Pavir.9KG500400, Pavir.5KG552500, Pavir.4KG328300, Pavir.5KG228600, Pavir.J260700, Pavir.8KG284500, Pavir.4NG274700, Pavir.8NG144300, Pavir.5KG694500, Pavir.7KG255700, Pavir.2NG358100, Pavir.2NG357900, Pavir.5NG109200, Pavir.6NG251400,
Pavir.4KG372100, Pavir.J387200, Pavir.5KG376900, Pavir.4NG336600, Pavir.3KG549200, Pavir.4KG083400, Pavir.9NG407800, Pavir.4NG071600, Pavir.2NG393700, Pavir.5KG245000, Pavir.5KG583800, Pavir.8NG313800, Pavir.4KG181900, Pavir.9KG464600, Pavir.2NG469300, Pavir.2NG167500, Pavir.5KG348500, Pavir.1KG464300, Pavir.9KG610500, Pavir.7NG045100, Pavir.1KG179100, Pavir.8NG270100, Pavir.9NG348200, Pavir.9NG318400, Pavir.5NG072000,
Pavir.2NG258900, Pavir.9NG119700, Pavir.7NG283900, Pavir.9NG705900, Pavir.2NG387700, Pavir.4KG205200, Pavir.1NG509500, Pavir.J107100, Pavir.8KG067800, Pavir.4KG075900, Pavir.5NG051600, Pavir.9NG501800, Pavir.4KG154700, Pavir.5NG537000, Pavir.J139000, Pavir.8NG073700, Pavir.2NG411600, Pavir.2NG567300, Pavir.7KG209700, Pavir.1KG445200, Pavir.9NG741800, Pavir.3KG190400, Pavir.6KG160700, Pavir.2KG012900, Pavir.9NG231000,
Pavir.8KG213900, Pavir.1NG536300, Pavir.5NG217300, Pavir.J702700, Pavir.2KG001200, Pavir.2KG224900, Pavir.2KG511900, Pavir.9KG563400, Pavir.5NG135300, Pavir.3KG342500, Pavir.2KG331000, Pavir.5KG673000, Pavir.2KG297900, Pavir.4KG312800, Pavir.1NG441300, Pavir.6NG326100, Pavir.9KG455700, Pavir.4NG129400, Pavir.4KG111200, Pavir.8KG366800, Pavir.5KG525300, Pavir.5NG053200, Pavir.2KG223000, Pavir.2KG130700, Pavir.7KG077600,
Pavir.9NG827300, Pavir.7NG371700, Pavir.5NG470300, Pavir.J331400, Pavir.2NG377200, Pavir.9NG097900, Pavir.1NG213000, Pavir.6KG367700, Pavir.5NG153300, Pavir.1KG282800, Pavir.2NG567200, Pavir.4NG126900, Pavir.7KG077900, Pavir.3KG348100, Pavir.2KG043200, Pavir.3KG332900, Pavir.1KG072800, Pavir.5NG410200, Pavir.J169900, Pavir.9KG138800, Pavir.5NG170700, Pavir.6KG233500, Pavir.1KG006800, Pavir.9NG191500, Pavir.1KG046500,
Pavir.6KG093500, Pavir.3KG342200, Pavir.9KG118600, Pavir.5KG353900, Pavir.8KG130600, Pavir.6NG087600, Pavir.3KG539900, Pavir.1NG019800, Pavir.5NG271800, Pavir.3KG340200, Pavir.5NG447100, Pavir.4KG306100, Pavir.1NG302900, Pavir.6NG187100, Pavir.7NG156300, Pavir.2KG525300, Pavir.4NG006000, Pavir.8KG323900, Pavir.5KG645800, Pavir.6KG060000, Pavir.4NG139700, Pavir.8KG146000, Pavir.1KG009600, Pavir.8KG383400, Pavir.6NG285300,
Pavir.1KG254400, Pavir.9NG459200, Pavir.9KG466100, Pavir.5NG227400, Pavir.2NG592900, Pavir.7NG177900, Pavir.6KG045000, Pavir.2NG073700, Pavir.1KG447100, Pavir.9NG430500, Pavir.3NG311700, Pavir.4KG341300, Pavir.5NG030000, Pavir.2NG650500, Pavir.2KG327600, Pavir.6KG237300, Pavir.9NG504800, Pavir.5NG269100, Pavir.3NG170700, Pavir.5KG594500, Pavir.9NG604100, Pavir.2NG176700, Pavir.9KG202000, Pavir.6NG076800, Pavir.2NG329300,
Pavir.9KG124200, Pavir.3KG472900, Pavir.J387000, Pavir.9NG180500, Pavir.J664600, Pavir.9NG625900, Pavir.1KG488000, Pavir.1NG128000, Pavir.5KG212200, Pavir.2KG469600, Pavir.J535700, Pavir.1NG317000, Pavir.1KG217100, Pavir.5KG145500, Pavir.2KG475800, Pavir.1KG138200, Pavir.1KG066200, Pavir.1KG499500, Pavir.9KG316000, Pavir.9NG015800, Pavir.2NG012400, Pavir.1NG310000, Pavir.5NG373700, Pavir.6KG047700, Pavir.2KG559400,
Pavir.2NG403800, Pavir.4NG287400, Pavir.4KG229900, Pavir.7NG036700, Pavir.3KG338300, Pavir.7NG038900, Pavir.3NG286500, Pavir.1NG179100, Pavir.4KG373500, Pavir.9KG577100, Pavir.1KG464200, Pavir.9KG638100, Pavir.9NG066100, Pavir.1KG060000, Pavir.5NG553000, Pavir.6KG032200, Pavir.9KG040000, Pavir.9NG642500, Pavir.1NG194300, Pavir.1KG526600, Pavir.9NG786300, Pavir.5NG270100, Pavir.9KG153100, Pavir.9NG647300, Pavir.4NG143000,
Pavir.1NG294700, Pavir.1KG318100, Pavir.8NG124800, Pavir.3KG485600, Pavir.1KG377400, Pavir.9NG601400, Pavir.9KG442800, Pavir.3KG188200, Pavir.6NG129900, Pavir.9NG305700, Pavir.6NG083400, Pavir.9NG808500, Pavir.6NG086100, Pavir.9KG125400, Pavir.9NG564900, Pavir.J102500, Pavir.6KG122200, Pavir.7KG228900, Pavir.9NG238300, Pavir.5NG620200, Pavir.7NG129100, Pavir.4KG269100, Pavir.9KG169500, Pavir.9KG091600, Pavir.9NG525300,
Pavir.6KG045800, Pavir.1KG245000, Pavir.7NG237500, Pavir.9KG140900, Pavir.5KG292000, Pavir.1KG067800, Pavir.5NG355700, Pavir.1KG272600, Pavir.6NG126300, Pavir.3NG098600, Pavir.9KG053300, Pavir.7KG281200, Pavir.2NG299700, Pavir.8KG206000, Pavir.1NG271400, Pavir.1NG180100, Pavir.6NG204500, Pavir.1KG445700, Pavir.2KG505600, Pavir.4NG192700, Pavir.6KG131900, Pavir.9NG300100, Pavir.6NG106100, Pavir.7KG426900, Pavir.9KG433700,
Pavir.5NG581000, Pavir.9KG579600, Pavir.8NG284000, Pavir.7KG179500, Pavir.4NG241800, Pavir.5KG599300, Pavir.9NG732800, Pavir.9NG104100, Pavir.4NG035200, Pavir.1KG416000, Pavir.1NG534100, Pavir.1NG390600, Pavir.4KG043400, Pavir.7NG046600, Pavir.5NG353900, Pavir.3KG197900, Pavir.3NG143800, Pavir.9KG111800, Pavir.J073800, Pavir.6NG065800, Pavir.9KG109000, Pavir.2KG134800, Pavir.3NG207700, Pavir.5KG383500, Pavir.8KG115000,
Pavir.7NG031800, Pavir.4NG221500, Pavir.9KG416100, Pavir.J630600, Pavir.1KG271900, Pavir.5NG185200, Pavir.3NG143400, Pavir.5NG502200, Pavir.2NG449700, Pavir.1KG039200, Pavir.1NG521100, Pavir.9NG453000, Pavir.6KG401500, Pavir.1NG009700, Pavir.8NG250600, Pavir.5KG553800, Pavir.1KG506300, Pavir.J619000, Pavir.5KG419500, Pavir.7KG071900, Pavir.1NG098200, Pavir.J386300, Pavir.7NG319500, Pavir.7KG010900, Pavir.1NG148200,
Pavir.5KG424900, Pavir.7NG031300, Pavir.3KG565900, Pavir.5KG772200, Pavir.4NG053900, Pavir.8KG030800, Pavir.4KG371700, Pavir.5KG366600, Pavir.4KG258200, Pavir.4NG341600, Pavir.J025000, Pavir.5KG283600, Pavir.5KG781000, Pavir.3KG569600, Pavir.7KG065600, Pavir.4KG283700, Pavir.5NG206600, Pavir.2NG013900, Pavir.1KG361800, Pavir.5KG170500, Pavir.6KG271700, Pavir.7KG383600, Pavir.7NG305900, Pavir.3KG446300, Pavir.5NG419300,
Pavir.J660100, Pavir.2KG044200, Pavir.6NG022900, Pavir.9KG351000, Pavir.J012800, Pavir.2NG492700, Pavir.2NG241800, Pavir.3NG038200, Pavir.9KG218500, Pavir.9NG450200, Pavir.7NG103500, Pavir.9NG378700, Pavir.J321500, Pavir.J081100, Pavir.1NG202200, Pavir.8NG085100, Pavir.1KG538600, Pavir.8KG322000, Pavir.9NG624400, Pavir.5NG525500, Pavir.7KG137600, Pavir.5NG048500, Pavir.8KG072400, Pavir.4KG343700, Pavir.1NG051900,
Pavir.5NG596300, Pavir.4KG252200, Pavir.8NG122300, Pavir.8KG105300, Pavir.8NG127800, Pavir.6NG115400, Pavir.7KG140800, Pavir.1KG423600, Pavir.4KG006300, Pavir.5NG194400, Pavir.2NG208000, Pavir.4KG226500, Pavir.1NG446200, Pavir.9KG044200, Pavir.6NG330100, Pavir.9KG015500, Pavir.J011300, Pavir.5KG651700, Pavir.1KG273400, Pavir.1KG212100, Pavir.1KG557400, Pavir.4NG265300, Pavir.1NG065400, Pavir.4KG133200, Pavir.J713600,
Pavir.5KG048700, Pavir.3NG238800, Pavir.5KG566200, Pavir.2KG070700, Pavir.1KG095800, Pavir.8KG040900, Pavir.4NG100500, Pavir.1KG022100, Pavir.6KG251200, Pavir.8KG254900, Pavir.4KG158200, Pavir.4KG384800, Pavir.8NG265900, Pavir.9NG627900, Pavir.7KG118400, Pavir.9KG531100, Pavir.5NG109300, Pavir.4NG130800, Pavir.1NG403500, Pavir.5KG148600, Pavir.7KG422600, Pavir.2NG236400, Pavir.7NG381700, Pavir.1KG381700, Pavir.9KG579500,
Pavir.5NG151400, Pavir.1KG192900, Pavir.8KG067500, Pavir.1NG058800, Pavir.4NG208700, Pavir.7NG420100, Pavir.6NG265200, Pavir.8KG194100, Pavir.6KG204400, Pavir.2KG082400, Pavir.8NG270400, Pavir.3NG281000, Pavir.5KG072700, Pavir.4KG089000, Pavir.8NG132900, Pavir.2KG393300, Pavir.5KG327000, Pavir.1KG287000, Pavir.9KG643300, Pavir.6KG128700, Pavir.7KG324700, Pavir.2NG344000, Pavir.5KG054700, Pavir.J521500, Pavir.6NG262500,
Pavir.8KG032800, Pavir.6KG070400, Pavir.J524100, Pavir.5KG295200, Pavir.5KG147400, Pavir.6KG019400, Pavir.6KG191900, Pavir.J672000, Pavir.6KG358000, Pavir.3KG088900, Pavir.1KG270700, Pavir.3KG122600, Pavir.3NG087000, Pavir.7KG127800, Pavir.5NG155500, Pavir.8NG230300, Pavir.3NG315900, Pavir.7KG375800, Pavir.8NG004400, Pavir.5KG010200, Pavir.J404000, Pavir.4KG376700, Pavir.7NG217300, Pavir.3KG509800, Pavir.6NG368200,
Pavir.3KG177600, Pavir.2KG482900, Pavir.5NG178700, Pavir.2KG219100, Pavir.9NG770100, Pavir.J044200, Pavir.9KG271300, Pavir.7KG314600, Pavir.9NG840900, Pavir.9KG326500, Pavir.3KG566300, Pavir.9NG160000, Pavir.3NG189000, Pavir.5KG361700, Pavir.2NG474800, Pavir.6KG185400, Pavir.5NG304100, Pavir.8KG037100, Pavir.7KG007200, Pavir.2NG364900, Pavir.5NG146300, Pavir.6NG235100, Pavir.1KG222600, Pavir.2NG512500, Pavir.4NG289800,
Pavir.7KG155200, Pavir.5KG371800, Pavir.7KG251800, Pavir.3NG210100, Pavir.9NG356600, Pavir.3KG178500, Pavir.8NG088200, Pavir.8KG134000, Pavir.J431400, Pavir.9NG429100, Pavir.1NG113300, Pavir.J646400, Pavir.J576700, Pavir.5KG144500, Pavir.6KG010800, Pavir.3KG087400, Pavir.2NG111500, Pavir.5KG248700, Pavir.4KG090600, Pavir.6NG226800, Pavir.2NG173400, Pavir.6KG086900, Pavir.7KG148600, Pavir.3KG538000, Pavir.1KG163900,
Pavir.2NG308100, Pavir.J144300, Pavir.6KG247200, Pavir.3KG571900, Pavir.4NG291000, Pavir.2KG277000, Pavir.5NG635900, Pavir.1KG237000, Pavir.2NG341500, Pavir.5NG340000, Pavir.3KG126300, Pavir.6KG053500, Pavir.9NG535400, Pavir.J035600, Pavir.3NG082800, Pavir.3NG143000, Pavir.2KG242200, Pavir.2NG086100, Pavir.5KG029700, Pavir.8KG221000, Pavir.9NG149700, Pavir.9KG089100, Pavir.2NG053500, Pavir.9NG745000, Pavir.9NG842500,
Pavir.2NG599900, Pavir.5KG608400, Pavir.9KG624400, Pavir.2NG296600, Pavir.5NG629300, Pavir.5KG010900, Pavir.1NG563200, Pavir.8NG025000, Pavir.9KG140100, Pavir.9NG838700, Pavir.3NG278700, Pavir.7KG246600, Pavir.8KG220200, Pavir.9NG817700, Pavir.2KG058300, Pavir.9KG211900, Pavir.5KG266300, Pavir.3NG305400, Pavir.3KG470400, Pavir.5NG218200, Pavir.8KG169500, Pavir.J131600, Pavir.3NG067700, Pavir.4NG152900, Pavir.J742000,
Pavir.5NG566300, Pavir.9NG578300, Pavir.3NG231700, Pavir.J258200, Pavir.8KG209700, Pavir.5KG337600, Pavir.9KG545100, Pavir.9NG033900, Pavir.1KG512900, Pavir.2KG323300, Pavir.9NG048100, Pavir.1NG347300, Pavir.9KG499900, Pavir.4NG230400, Pavir.7KG378800, Pavir.5NG152900, Pavir.2NG485100, Pavir.7KG285300, Pavir.3NG111300, Pavir.4NG317300, Pavir.5KG201800, Pavir.9KG245000, Pavir.2KG119200, Pavir.1KG351500, Pavir.7NG389200,
Pavir.J745300, Pavir.4NG195000, Pavir.2NG057100, Pavir.9KG091900, Pavir.4KG216800, Pavir.6KG265300, Pavir.1KG243900, Pavir.2NG238900, Pavir.J721400, Pavir.3KG501500, Pavir.4KG297400, Pavir.J223100, Pavir.1KG503900, Pavir.5KG664300, Pavir.9KG619200, Pavir.9NG418500, Pavir.7NG118900, Pavir.5NG329000, Pavir.8NG192900, Pavir.5NG264900, Pavir.5NG115400, Pavir.J726300, Pavir.5KG165400, Pavir.2KG377400, Pavir.1KG054700,
Pavir.5KG776100, Pavir.5KG432400, Pavir.4NG185900, Pavir.J514200, Pavir.5KG029300, Pavir.7KG212500, Pavir.5KG373500, Pavir.2NG172000, Pavir.6KG362000, Pavir.9NG437800, Pavir.7KG019000, Pavir.9NG109200, Pavir.4NG113600, Pavir.9NG091300, Pavir.3KG481100, Pavir.6NG138900, Pavir.8KG238300, Pavir.7KG161200, Pavir.1KG547900, Pavir.9NG706000, Pavir.7NG374100, Pavir.3KG185900, Pavir.4KG160800, Pavir.9NG222700, Pavir.9NG061300,
Pavir.2KG369500, Pavir.1NG073300, Pavir.1NG069200, Pavir.4KG147000, Pavir.2KG379100, Pavir.7NG037300, Pavir.2KG266900, Pavir.5NG023100, Pavir.6KG316400, Pavir.7NG317300, Pavir.5NG371600, Pavir.9KG531700, Pavir.8KG105100, Pavir.9NG770200, Pavir.8NG280800, Pavir.9NG766000, Pavir.9KG532000, Pavir.9KG119000, Pavir.4KG340400, Pavir.5KG085100, Pavir.9NG721200, Pavir.5KG197100, Pavir.9NG172000, Pavir.9NG237000, Pavir.3KG559500,
Pavir.2NG547200, Pavir.6KG115800, Pavir.3NG209800, Pavir.2NG581100, Pavir.3KG199300, Pavir.5NG167400, Pavir.3NG261400, Pavir.6KG244800, Pavir.7KG269500, Pavir.3KG187300, Pavir.6KG181800, Pavir.1KG302400, Pavir.2NG100000, Pavir.5KG371700, Pavir.5KG247900, Pavir.4NG072200, Pavir.7NG294200, Pavir.4NG157600, Pavir.2NG314300, Pavir.9NG844200, Pavir.2KG271300, Pavir.9KG395500, Pavir.7KG095300, Pavir.6NG120000, Pavir.7NG285100,
Pavir.3KG420000, Pavir.7KG222600, Pavir.7KG316800, Pavir.J471800, Pavir.9KG571600, Pavir.7KG222700, Pavir.8NG186200, Pavir.1NG081800, Pavir.4KG014700, Pavir.J316700, Pavir.7KG299500, Pavir.4KG083100, Pavir.7NG121200, Pavir.2KG444300, Pavir.8NG117200, Pavir.5KG084700, Pavir.J279300, Pavir.4KG380300, Pavir.6KG114900, Pavir.5KG370800, Pavir.9NG477900, Pavir.9NG625000, Pavir.9NG836700, Pavir.3KG501600, Pavir.8KG150300,
Pavir.3KG345800, Pavir.9NG324600, Pavir.9NG674400, Pavir.6NG109700, Pavir.5NG450300, Pavir.2NG541100, Pavir.J306000, Pavir.1KG035200, Pavir.9KG089300, Pavir.6NG366200, Pavir.1KG271500, Pavir.9NG082700, Pavir.2NG022500, Pavir.5KG261900, Pavir.9NG649600, Pavir.9KG001400, Pavir.9NG642100, Pavir.5KG425000, Pavir.7NG258200, Pavir.5KG211000, Pavir.2NG540800, Pavir.7KG122900, Pavir.7KG111600, Pavir.7NG315700, Pavir.6NG058900,
Pavir.4KG185900, Pavir.4KG327500, Pavir.1NG452500, Pavir.6KG148300, Pavir.6KG262400, Pavir.9KG246100, Pavir.2KG377700, Pavir.8NG191700, Pavir.5NG441400, Pavir.J683100, Pavir.7KG430800, Pavir.3KG543400, Pavir.5KG422500, Pavir.4NG257500, Pavir.4NG051300, Pavir.8NG205300, Pavir.5KG726400, Pavir.7KG084500, Pavir.2NG647300, Pavir.3KG139600, Pavir.1NG306500, Pavir.1NG453900, Pavir.2NG310700, Pavir.3NG129500, Pavir.2KG261400,
Pavir.1KG362600, Pavir.2NG015200, Pavir.4NG163400, Pavir.3KG547100, Pavir.1NG563100, Pavir.9NG277600, Pavir.7KG037300, Pavir.7KG326700, Pavir.1KG445400, Pavir.J264700, Pavir.7KG115300, Pavir.9KG171600, Pavir.2KG491000, Pavir.5KG511200, Pavir.9NG824700

Regulon: Pavir.1NG105900 targets
